Organism: Aspergillus ochraceoroseus. Proteins placed by automatic annotation (unreviewed entries).

Other members. Genes: AOCH_003772 (A0A0F8U5Z7)

Pathway: IMP biosynthesis via salvage pathway (purine metabolism) in Aspergillus ochraceoroseus.
